# Lacticaseibacillus rhamnosus NCTC13764

Carbohydrate-active enzymes of this genome, by CAZy family (locus or protein name [GenBank protein]).
Taxonomy ID: 47715
Lineage: cellular organisms; Bacteria; Bacillati; Bacillota; Bacilli; Lactobacillales; Lactobacillaceae; Lacticaseibacillus
Glycoside Hydrolases (GH) in 49 proteins; GlycosylTransferases (GT) in 40 proteins; Polysaccharide Lyases (PL) in 2 proteins; Carbohydrate Esterases (CE) in 3 proteins; Carbohydrate-Binding Modules (CBM) in 6 proteins

GH1 (7): NCTC13764_00089 (GmuD) [VEF58212.1]; NCTC13764_00166 (Pbg1) [VEF58287.1]; NCTC13764_00444 (Bglh_1) [VEF58647.1]; NCTC13764_00620 (Lacg_2) [VEF58990.1]; NCTC13764_02157 (Bglh_3) [VEF62932.1]; NCTC13764_00310 (Lacg_1) [VEF58427.1]; NCTC13764_01121 (Bglh_2) [VEF59903.1]
GH2 (1): NCTC13764_00048 (UidA) [VEF58171.1]
GH3 (1): NCTC13764_00656 (BglB) [VEF59064.1]
GH4 (3): NCTC13764_00435 (SimA) [VEF58629.1]; NCTC13764_02649 (AglB) [VEF64303.1]; NCTC13764_00456 (MalH) [VEF58671.1]
GH13 (7): NCTC13764_02078 (Mall_4) [VEF62671.1]; NCTC13764_00487 (Mall_3) [VEF58734.1]; NCTC13764_02624 (Mall_5) [VEF64227.1]; NCTC13764_00417 (Mall_1) (fragment) [VEF58594.1]; NCTC13764_02005 (ApU) [VEF62456.1]; NCTC13764_00418 (Mall_2) (fragment) [VEF58596.1]; NCTC13764_00581 (TreC) [VEF58915.1]
GH25 (3): NCTC13764_01093 (AcM) [VEF59849.1]; NCTC13764_00474 (Lyc_1) [VEF58708.1]; NCTC13764_01979 (Lyc_2) [VEF62380.1]
GH25+CBM50 (1): NCTC13764_00879 [VEF59438.1]
GH29 (2): NCTC13764_01837 [VEF61936.1]; NCTC13764_02692 [VEF64427.1]
GH30 (1): NCTC13764_00055 [VEF58178.1]
GH31 (1): NCTC13764_00485 (Yici_1) [VEF58730.1]
GH31+CBM32 (1): NCTC13764_02697 (Yici_2) [VEF64441.1]
GH32 (1): NCTC13764_02080 (ScrB) [VEF62676.1]
GH35 (1): NCTC13764_00323 (BgA) [VEF58440.1]
GH36 (3): NCTC13764_02642 (Rafa_3) [VEF64281.1]; NCTC13764_01041 (Rafa_1) [VEF59749.1]; NCTC13764_02056 (Rafa_2) [VEF62609.1]
GH38 (1): NCTC13764_00087 (MngB) [VEF58210.1]
GH43 (1): NCTC13764_02740 (Melr_2) [VEF64565.1]
GH59 (2): NCTC13764_00059 [VEF58182.1]; NCTC13764_00049 (Gal59A) [VEF58172.1]
GH65 (1): NCTC13764_00987 (KojP) [VEF59641.1]
GH73 (1): NCTC13764_01132 (LytG) [VEF59932.1]
GH78 (1): NCTC13764_02389 [VEF63582.1]
GH88 (1): NCTC13764_02633 (UgL) [VEF64255.1]
GH115 (1): NCTC13764_02742 (fragment) [VEF64571.1]
GH126 (1): NCTC13764_02106 [VEF62774.1]
GH136 (1): NCTC13764_02625 [VEF64230.1]
GH170 (3): NCTC13764_00132 (YleB) [VEF58253.1]; NCTC13764_02756 (Ybhe_2) [VEF64610.1]; NCTC13764_02053 (Ybhe_1) [VEF62601.1]
GT2 (12): NCTC13764_02028 (WelC) [VEF62525.1]; NCTC13764_02031 (WelF) [VEF62534.1]; NCTC13764_00664 (Yfdh_1) [VEF59081.1]; NCTC13764_00281 (Hyad_1) [VEF58401.1]; NCTC13764_00617 [VEF58984.1]; NCTC13764_01977 (KfoC) [VEF62374.1]; NCTC13764_01982 (YkoT) [VEF62389.1]; NCTC13764_01126 (Yfdh_2) [VEF59917.1]; NCTC13764_01111 (PgaC) [VEF59883.1]; NCTC13764_01987 (Hyad_2) [VEF62403.1]; NCTC13764_02029 (WelH) [VEF62528.1]; NCTC13764_02103 (IcaA) [VEF62765.1]
GT4 (13): NCTC13764_00815 (MfpsA) [VEF59322.1]; NCTC13764_01557 (Tage_3) [VEF61116.1]; NCTC13764_01558 (Tage_4) [VEF61119.1]; NCTC13764_01976 [VEF62372.1]; NCTC13764_00329 (Tage_2) [VEF58446.1]; NCTC13764_00814 (PimB) [VEF59320.1]; NCTC13764_02030 (Welg_2) [VEF62531.1]; NCTC13764_02244 (Tage_5) [VEF63166.1]; NCTC13764_02245 (Tage_6) [VEF63168.1]; NCTC13764_00328 (Tage_1) [VEF58445.1]; NCTC13764_02026 (WelJ) [VEF62519.1]; NCTC13764_01148 [VEF59978.1]; NCTC13764_02803 (MshA) [VEF64747.1]
GT5 (1): NCTC13764_02007 (GlgA) [VEF62462.1]
GT8 (4): NCTC13764_01118 (RfaJ) (fragment) [VEF59897.1]; NCTC13764_01038 [VEF59743.1]; NCTC13764_01039 (Gspa_1) [VEF59745.1]; NCTC13764_01117 (Gspa_2) (fragment) [VEF59895.1]
GT28 (1): NCTC13764_01287 (MurG) [VEF60371.1]
GT32 (1): NCTC13764_01986 [VEF62400.1]
GT35 (1): NCTC13764_02006 (GlgP) [VEF62459.1]
GT51 (3): NCTC13764_01489 (PonA) [VEF60918.1]; NCTC13764_00765 (PbpD) [VEF59278.1]; NCTC13764_01747 (Pbpf_2) [VEF61688.1]
GT113 (1): NCTC13764_01119 (Welg_1) [VEF59899.1]
GT119 (2): NCTC13764_01329 (FtsW) [VEF60483.1]; NCTC13764_01194 (RodA) [VEF60109.1]
GT122 (1): NCTC13764_01972 [VEF62360.1]
PL8 (1): NCTC13764_02641 [VEF64278.1]
PL12 (1): NCTC13764_02627 [VEF64236.1]
CE4 (1): NCTC13764_01970 (PdaA) [VEF62354.1]
CE9 (2): NCTC13764_01825 (Naga_2) [VEF61904.1]; NCTC13764_00322 (Naga_1) [VEF58439.1]
CBM34+GH13 (1): NCTC13764_00986 (BbmA) [VEF59639.1]
CBM48+GH13 (1): NCTC13764_02011 (GlgB) [VEF62474.1]
CBM50 (2): NCTC13764_01386 [VEF60634.1]; NCTC13764_01937 [VEF62253.1]